Organism: Glycine max
Source: MapMan bin assignment (PLAZA 5.0)

Genes assigned to this bin (2):
- LOC100795042 (protein PEP-RELATED DEVELOPMENT ARRESTED 1, chloroplastic)
- LOC100799171 (protein PEP-RELATED DEVELOPMENT ARRESTED 1, chloroplastic)

MapMan bin: RNA biosynthesis > organelle machinery > RNA polymerase activities > plastid-encoded RNA polymerase (PEP) complex > regulatory co-factor components > FSD2-interacting component PRDA1
Identifier: 15.6.1.2.3.10
Parent bin: RNA biosynthesis > organelle machinery > RNA polymerase activities > plastid-encoded RNA polymerase (PEP) complex > regulatory co-factor components
